UDP-alpha-D-xylose biosynthesis in Eilatimonas milleporae

Class: Nucleotide-sugar biosynthesis. Proteins placed by automatic annotation (unreviewed entries).

Other members. Genes: BXY39_0175 (A0A3M0CSY4)
